Trehalose biosynthesis in Compostimonas suwonensis

Class: Glycan biosynthesis. Proteins placed by automatic annotation (unreviewed entries).

Member: trehalose-phosphatase (EC 3.1.3.12). Genes: CLV54_3394 (A0A2M9BBD7)
  alpha,alpha-trehalose 6-phosphate + H2O = alpha,alpha-trehalose + phosphate [RHEA:23420]
